Lipids in Clostridium frigidicarnis DSM 12271
Subsystem of EMBL GEMs Clostridium frigidicarnis DSM 12271, a genome-scale metabolic model of Clostridium frigidicarnis DSM 12271. It holds 5 reactions and 3 genes.
The model file names no subsystems; reactions are grouped by the subsystem or pathway that their identifiers have in BiGG, VMH, KEGG or MetaCyc, so a group may be only a fragment of its pathway.

reaction | equation | compartment | EC | gene rule | PMID
ACACT5r_1: Acetyl CoA C acyltransferase  decanoyl CoA | Acetyl-CoA + Decanoyl CoA <=> 3-Oxododecanoyl-CoA + CoA | cytosol | 2.3.1.16 | - | -
ACACT6r_1: Acetyl CoA C acyltransferase  dodecanoyl CoA | Acetyl-CoA + Dodecanoyl CoA n C120CoA <=> 3-Oxotetradecanoyl-CoA + CoA | cytosol | - | - | -
ACOAD20: Acyl CoA dehydrogenase  2 methylbutnoyl CoA | O2 + 2 2-Methylbutanoyl-CoA => 2 H2O + 2 Trans-2-Methylbut-2-enoyl-CoA | cytosol | 1.3.99.2 | WP_090040583.1 | -
ACOAD4_1: Acyl CoA dehydrogenase  decanoyl CoA | NAD+ + Decanoyl CoA <=> Trans-Dec-2-enoyl-CoA + H+ + NADH | cytosol | 1.1.1, 1.3.99.3 | WP_090039746.1 or WP_090043176.1 | -
ACOAD5_1: Acyl CoA dehydrogenase  dodecanoyl CoA | NAD+ + Dodecanoyl CoA n C120CoA <=> H+ + NADH + Trans Dodec 2 enoyl CoA | cytosol | - | WP_090039746.1 or WP_090043176.1 | -